Pathway: Aminobenzoate degradation - Neobacillus novalis
KEGG pathway nnv00627
Organism: Neobacillus novalis (Prokaryotes > Bacteria > Bacilli > Neobacillus)
Projected from a reference pathway through KEGG orthologs, so not all of it need apply to this organism.
Class: Metabolism > Xenobiotics biodegradation and metabolism

[Reactions]
  Benzamide => Benzoate. Benzamide + H2O <=> Benzoate + Ammonia (R05590, EC 3.5.1.4). Catalysed by amidase: QNH39_23460, QNH39_06130.
  3-Hydroxy-5-oxohexanoate => 3-Hydroxy-5-oxohexanoyl-CoA. 3-Hydroxy-5-oxohexanoate + Acetyl-CoA <=> 3-Hydroxy-5-oxohexanoyl-CoA + Acetate (R07832, EC 2.8.3.8). Catalysed by acetate CoA/acetoacetate CoA-transferase alpha subunit: QNH39_16800, atoD (QNH39_03300); acetate CoA/acetoacetate CoA-transferase beta subunit: QNH39_03305.
